AGORA2 Bacteroides fragilis str 3986 T B 9: Ubiquinone and other terpenoid-quinone biosynthesis
Organism: Bacteroides fragilis str 3986 T B 9
23 reactions and 5 genes.

1. Chorismate pyruvate lyase, EC 4.1.3.40
   chorismate => 4-hydroxybenzoate + Pyruvate  (cytosol)

2. Hydroxybenzoate octaprenyltransferase, EC 2.5.1.39
   4-hydroxybenzoate + all-trans-Octaprenyl diphosphate => 3-Octaprenyl-4-hydroxybenzoate + Diphosphate  (cytosol)

3. Octaprenyl-hydroxybenzoate decarboxylase, EC 4.1.1.-
   3-Octaprenyl-4-hydroxybenzoate + proton => 2-Octaprenylphenol + Carbon dioxide  (cytosol)

4. 2-Octaprenylphenol hydroxylase (anaerobic)
   2-Octaprenylphenol + 2 ATP + 3 Water + Nicotinamide adenine dinucleotide => 2-Octaprenyl-6-hydroxyphenol + 2 ADP + 3 proton + Nicotinamide adenine dinucleotide - reduced + 2 hydrogenphosphate  (cytosol)

5. 2-octaprenyl-6-hydroxyphenol methylase, EC 2.1.1.222, 2.1.1.64
   2-Octaprenyl-6-hydroxyphenol + S-Adenosyl-L-methionine => 2-Octaprenyl-6-methoxyphenol + S-Adenosyl-L-homocysteine + proton  (cytosol)

6. 2-octaprenyl-6-methoxyphenol hydroxylase (anaerobic), EC 1.14.13.-
   2-Octaprenyl-6-methoxyphenol + 2 ATP + 3 Water + Nicotinamide adenine dinucleotide => 2-Octaprenyl-6-methoxy-1,4-benzoquinol + 2 ADP + 3 proton + Nicotinamide adenine dinucleotide - reduced + 2 hydrogenphosphate  (cytosol)

7. 2-Octaprenyl-6-methoxy-benzoquinol methylase, EC 2.1.1.201
   2-Octaprenyl-6-methoxy-1,4-benzoquinol + S-Adenosyl-L-methionine => 2-Octaprenyl-3-methyl-6-methoxy- 1,4-benzoquinol + S-Adenosyl-L-homocysteine + proton  (cytosol)

8. 2-Octaprenyl-3-methyl-6-methoxy-1,4-benzoquinol hydroxylase (anaerobic), EC 1.14.13.-
   2-Octaprenyl-3-methyl-6-methoxy- 1,4-benzoquinol + 2 ATP + 3 Water + Nicotinamide adenine dinucleotide => 2-Octaprenyl-3-methyl-5-hydroxy-6-methoxy-1,4-benzoquinol + 2 ADP + 3 proton + Nicotinamide adenine dinucleotide - reduced + 2 hydrogenphosphate  (cytosol)

9. 3-Dimethylubiquinonol 3-methyltransferase, EC 2.1.1.64
   2-Octaprenyl-3-methyl-5-hydroxy-6-methoxy-1,4-benzoquinol + S-Adenosyl-L-methionine => S-Adenosyl-L-homocysteine + proton + Ubiquinol-8  (cytosol)

10. S-adenosylmethione,2-demthylmenaquinone methyltransferase (menaquinone 7)
   S-Adenosyl-L-homocysteine + Menaquinol 7 + Nicotinamide adenine dinucleotide phosphate => 2-Demethylmenaquinone 7 + S-Adenosyl-L-methionine + Nicotinamide adenine dinucleotide phosphate - reduced  (cytosol)

11. 1,4-dihydroxy-2-naphthoate polyprenyltransferase, EC 2.5.1.74
   2-Demethylmenaquinone 7 + Carbon dioxide + Nicotinamide adenine dinucleotide - reduced + Diphosphate => 1,4-Dihydroxy-2-naphthoate + all-trans-Heptaprenyl diphosphate + Nicotinamide adenine dinucleotide  (cytosol)

12. 1,4-dihydroxy-2-naphthoate octaprenyltransferase
   1,4-Dihydroxy-2-naphthoate + all-trans-Octaprenyl diphosphate => 2-Demethylmenaquinone 8 + Carbon dioxide + proton + Diphosphate  (cytosol)

13. S-adenosylmethione:2-demthylmenaquinone methyltransferase (menaquinone 8)
   2-Demethylmenaquinone 8 + S-Adenosyl-L-methionine <=> S-Adenosyl-L-homocysteine + proton + Menaquinone 8  (cytosol)

14. 1,4-dihydroxy-2-naphthoate octaprenyltransferase, EC 2.5.1.74
   1,4-Dihydroxy-2-naphthoate + proton + all-trans-Octaprenyl diphosphate => 2-Demethylmenaquinol 8 + Carbon dioxide + Diphosphate  (cytosol)

15. S-adenosylmethione:2-demthylmenaquinole methyltransferase (menaquinone 8), EC 2.1.1.163
   2-Demethylmenaquinol 8 + S-Adenosyl-L-methionine => S-Adenosyl-L-homocysteine + proton + Menaquinol 8  (cytosol)

16. 2 succinyl 6 hydroxy 2 4 cyclohexadiene 1 carboxylate synthase, EC 4.2.99.20, 2.2.1.9
   2-Oxoglutarate + proton + Isochorismate <=> 2-Succinyl-6-hydroxy-2,4-cyclohexadiene-1-carboxylate + Carbon dioxide + Pyruvate  (cytosol)

17. O-succinylbenzoate-CoA synthase, EC 4.2.1.-
   2-Succinyl-6-hydroxy-2,4-cyclohexadiene-1-carboxylate => Water + o-Succinylbenzoate  (cytosol)
   Genes: M083_RS15350

18. o-succinylbenzoate-CoA ligase, EC 6.2.1.26
   ATP + Coenzyme A + o-Succinylbenzoate => AMP + Diphosphate + O-Succinylbenzoyl-CoA  (cytosol)
   Genes: M083_RS15345

19. 1,4-dihydroxy-2-naphthoyl-CoA synthase
   proton + O-Succinylbenzoyl-CoA => 1,4-Dihydroxy-2-naphthoyl-CoA + Water  (cytosol)
   Genes: M083_RS15355

20. 1,4-dihydroxy-2-naphthoyl-CoA hydrolase
   1,4-Dihydroxy-2-naphthoyl-CoA + Water => Coenzyme A + 1,4-Dihydroxy-2-naphthoate + proton  (cytosol)

21. naphthoate synthase, EC 4.1.3.36
   O-Succinylbenzoyl-CoA => Coenzyme A + 1,4-Dihydroxy-2-naphthoate  (cytosol)
   Genes: M083_RS15355

22. isochorismate synthase, EC 5.4.99.6
   chorismate <=> Isochorismate  (cytosol)
   Genes: M083_RS15370 or M083_RS15370

23. 2-succinyl-5-enolpyruvyl-6-hydroxy-3-cyclohexene-1-carboxylic-acid synthase, EC 2.2.1.9
   2-Oxoglutarate + proton + Isochorismate => 2-Succinyl-5-enolpyruvyl-6-hydroxy-3-cyclohexene-1-carboxylate + Carbon dioxide  (cytosol)
   Genes: M083_RS15365

Genes: M083_RS15355, M083_RS15370, M083_RS15365, M083_RS15345, M083_RS15350